Organism: Mus musculus (translated from human by orthology)
Evidence: text mining, prediction, high-throughput screens or automatic expansion of pathway diagrams; not curated as such by hand

Text-mined or predicted regulation:
Transcription factors without a cited paper, each regulates transcription of [this gene product]: Cebpa, Ctcf, Egr1, Esr1, Hnf4a, Stat1, Tfap2c, Znf263 [PAZAR, DoRothEA confidence D]

Target: Il17b
Identifier: Q9QXT6
Protein name: Interleukin-17B